TRNA-queuosine biosynthesis in Megasphaera geminata F0357

Class: tRNA modification. Proteins placed by automatic annotation (unreviewed entries).

Member: preQ1 synthase (EC 1.7.1.13). Genes: queF (HMPREF0080_01060, G9YHD3)
  7-aminomethyl-7-carbaguanine + 2 NADP(+) = 7-cyano-7-carbaguanine + 2 NADPH + 3 H(+) [RHEA:13409]
Member: tRNA-guanosine(34) preQ1 transglycosylase (EC 2.4.2.29). Genes: tgt (HMPREF0080_00365, G9YFF3)
  7-aminomethyl-7-carbaguanine + guanosine(34) in tRNA = 7-aminomethyl-7-carbaguanosine(34) in tRNA + guanine [RHEA:24104]
